Cdca8
Organism: Mus musculus (translated from human by orthology)
Modification: phosphorylation
Evidence: text mining, prediction, high-throughput screens or automatic expansion of pathway diagrams; not curated as such by hand; the effect may be indirect
Protein name: Borealin

Proteins and sites reported downstream:
Chmp4c: Ser210 [REACH; PMID 25798441]